A KEGG organism pathway
Organism: Methanoculleus bourgensis MAB1 (Prokaryotes > Archaea > Methanobacteriota > Methanoculleus)
Derived from the reference map by orthology, which does not show that the pathway is active here.

Interactions and regulation (reference wiring, genes placed by orthology):
Key: -> activation, -| inhibition, => induced expression, =| repressed expression, --- binding, -+- dissociation, ..> indirect effect, -/- lost interaction, ... state change.
Orthophosphate is linked to the complex of pstB + pstC + pstS (relation type not given)
Molybdate/Tungstate is linked to the complex of MMAB1_0635 [wtpC] + wtpB + MMAB1_0632 [wtpA] (relation type not given)
Tungstate is linked to the complex of MMAB1_0631 [tupC]/MMAB1_0649 [tupC] + cysT/MMAB1_0648 [tupB] + tupB/MMAB1_0629 [tupA] (relation type not given)
Alkanesulfonate is linked to the complex of tauB + MMAB1_1176 [ssuC] + ssuA (relation type not given)
Lipo-oligosaccharide is linked to the complex of nodI + MMAB1_2288 [nodJ] (relation type not given)
Molybdate is linked to the complex of modC/MMAB1_0185 [modC] + modB + modA/MMAB1_2280 [modA] (relation type not given)
Betaine/Choline/L-Proline is linked to the complex of glycine betaine transporter subunit + opuAB + proX/MMAB1_2484 [proX] (relation type not given)
Zinc cation is linked to the complex of MMAB1_1137 [znuC] + MMAB1_1135 [znuB] + MMAB1_1139 [znuA] (relation type not given)
Cobalt ion is linked to the complex of cbiQ + MMAB1_1520 [cbiM]/MMAB1_3246 [cbiM] + ecfA + cbiN/MMAB1_1521 [cbiN] (relation type not given)
Nickel is linked to the complex of cbiQ + MMAB1_1520 [cbiM]/MMAB1_3246 [cbiM] + ecfA (relation type not given)
Biotin is linked to MMAB1_2522 [bioY] (relation type not given)
Biotin is linked to the complex of cbiQ + MMAB1_2523 [ecfA1] + MMAB1_2522 [bioY] + MMAB1_2524 [ecfA2] (relation type not given)

Genes:
tupB (MMAB1_0628): putative tungstate transport system substrate-binding protein [K05772]
MMAB1_0629: putative tungstate transport system substrate-binding protein [K05772]
tupB (MMAB1_0647): ABC transporter tungsten-binding protein [K05772]
cysT (MMAB1_0630): putative sulfate transport system permease protein cysT [K05773]
MMAB1_0648: putative tungstate transport system permease protein [K05773]
MMAB1_0631: Molybdate/tungstate import ATP-binding protein wtpC [K06857; EC 7.3.2.6]
MMAB1_0649: Molybdate/tungstate import ATP-binding protein wtpC [K06857; EC 7.3.2.6]
MMAB1_0632: Uncharacterized solute-binding protein Memar_1880 (fragment) [K15495]
wtpB (MMAB1_0634): Molybdate/tungstate transport system permease protein WtpB [K15496]
MMAB1_0635: ABC transporter related [K15497; EC 7.3.2.5, 7.3.2.6]
ssuA (MMAB1_1177): putative aliphatic sulfonates-binding protein [K15553]
MMAB1_1176: conserved membrane protein of unknown function [K15554]
tauB (MMAB1_1175): taurine transporter subunit; ATP-binding component of ABC superfamily [K15555; EC 7.6.2.14]
modA (MMAB1_0188): Molybdenum ABC transporter, periplasmic molybdate-binding protein [K02020]
MMAB1_2280: Molybdate-binding protein (fragment) [K02020]
modB (MMAB1_0186): NifC-like ABC-type porter [K02018]
modB (MMAB1_2281): Molybdenum transport system permease protein modB [K02018]
MMAB1_0185: Molybdate/tungstate import ATP-binding protein WtpC (fragment) [K02017; EC 7.3.2.5]
modC (MMAB1_2282): Maltooligosaccharide transport system ATP-binding protein [K02017; EC 7.3.2.5]
proX (MMAB1_2482): Glycine betaine-binding protein [K02002]
MMAB1_2484: Glycine betaine-binding protein (fragment) [K02002]
opuAB (MMAB1_2485): glycine betaine ABC transporter (permease) [K02001]
glycine betaine transporter subunit (MMAB1_2486): ATP-binding compoent of ABC superfamily (fragment) [K02000; EC 7.6.2.9]
pstS (MMAB1_0729): Phosphate-binding protein pstS Short=PBP [K02040]
pstC (MMAB1_1661): putative ABC transporter permease protein yqgH [K02037, K02038]
pstB (MMAB1_1660): phosphate transporter subunit; ATP-binding component of ABC superfamily [K02036; EC 7.3.2.1]
MMAB1_1139: Putative zinc transport system zinc-binding lipoprotein adcA (fragment) [K09815]
MMAB1_1135: conserved membrane protein of unknown function [K09816]
MMAB1_1137: putative metal transport system ATP-binding protein CT_416 [K09817; EC 7.2.2.20]
MMAB1_1521: conserved exported protein of unknown function [K02009]
cbiN (MMAB1_3247): Cobalt transport protein CbiN [K02009]
MMAB1_1520: conserved membrane protein of unknown function [K02007]
MMAB1_3246: Putative cobalt transport protein CbiM 1 (fragment) [K02007]
cbiQ (MMAB1_1523): Cobalt/nickel transport system permease protein [K02008]
cbiQ (MMAB1_3248): Cobalt/nickel transport system permease protein [K02008]
ecfA (MMAB1_1522): Energy-coupling factor transporter ATP-binding protein EcfA [K02006]
ecfA (MMAB1_3249): Energy-coupling factor transporter ATP-binding protein EcfA 2 [K02006]
MMAB1_2522: putative biotin transporter bioY [K03523]
cbiQ (MMAB1_2269): putative permease ybaF [K16785]
MMAB1_2523: Cobalt import ATP-binding protein cbiO 2 [K16786; EC 7.-.-.-]
MMAB1_2524: conserved protein of unknown function [K16787; EC 7.-.-.-]
MMAB1_2288: Nodulation protein J [K09694]
nodI (MMAB1_2289): Nod factor export ATP-binding protein I [K09695]

This pathway is ABC transporters - Methanoculleus bourgensis MAB1.
KEGG pathway mema02010
Class: Environmental Information Processing > Membrane transport
